Pathway: Phosphotransferase system (PTS) - Vagococcus xieshaowenii
KEGG pathway vac02060
Organism: Vagococcus xieshaowenii (Prokaryotes > Bacteria > Bacilli > Vagococcus)
Genes are placed on KEGG's reference pathway by orthology. The organism may not use every step.
Only part of this genome's gene assignments is listed here.
Class: Environmental Information Processing > Membrane transport

[Interactions and regulation (reference wiring, genes placed by orthology)]
D-Glucose is linked to E4Z98_08560 [crr] (relation type not given).
E4Z98_08560 [crr] is linked to D-Glucose 6-phosphate (relation type not given).
pfkB is linked to beta-D-Fructose 1,6-bisphosphate (relation type not given).
Maltose/D-Glucose is linked to E4Z98_08560 [crr] (relation type not given).
E4Z98_08560 [crr] is linked to Maltose 6'-phosphate/D-Glucose 6-phosphate (relation type not given).
Sucrose is linked to E4Z98_00700 [scrA] (relation type not given).
E4Z98_00700 [scrA] is linked to Sucrose 6-phosphate (relation type not given).
Arbutin/Salicin is linked to E4Z98_00840 [bglF] (relation type not given).
E4Z98_00840 [bglF] is linked to Arbutin 6-phosphate/Salicin 6-phosphate (relation type not given).
Arbutin/Salicin/Cellobiose is linked to E4Z98_08560 [crr] (relation type not given).
E4Z98_08560 [crr] is linked to Arbutin 6-phosphate/Salicin 6-phosphate/6-Phospho-beta-D-glucosyl-(1,4)-D-glucose (relation type not given).
alpha,alpha-Trehalose is linked to E4Z98_08560 [crr] (relation type not given).
E4Z98_08560 [crr] is linked to alpha,alpha'-Trehalose 6-phosphate (relation type not given).
N-Acetylmuramate is linked to E4Z98_08560 [crr] (relation type not given).
E4Z98_08560 [crr] is linked to N-Acetylmuramic acid 6-phosphate (relation type not given).
D-Sorbitol is linked to E4Z98_01935 [srlB] (relation type not given).
E4Z98_01935 [srlB] is linked to Sorbitol 6-phosphate (relation type not given).
Cellobiose/Chitobiose is linked to E4Z98_08140 [celA] (relation type not given).
E4Z98_08140 [celA] is linked to N,N'-Diacetylchitobiose 6'-phosphate/6-Phospho-beta-D-glucosyl-(1,4)-D-glucose (relation type not given).

[Genes]
pfkB (E4Z98_08775): 1-phosphofructokinase [K00882; EC 2.7.1.56]
E4Z98_00840: PTS beta-glucoside transporter subunit IIABC [K02757; EC 2.7.1.-]
E4Z98_08140: PTS sugar transporter subunit IIB [K02760; EC 2.7.1.196, 2.7.1.205]
E4Z98_05825: PTS sugar transporter subunit IIA [K02768; EC 2.7.1.202]
E4Z98_05815: PTS fructose transporter subunit IIC [K02770; EC 2.7.1.202]
E4Z98_08560: PTS glucose transporter subunit IIA [K02777; EC 2.7.1.-]
E4Z98_01935: PTS sorbitol transporter subunit IIA [K02781; EC 2.7.1.198]
E4Z98_00700: permease [K02810; EC 2.7.1.211]
ptsP (E4Z98_02895): phosphoenolpyruvate-protein phosphotransferase (PTS system enzyme I) [K08483; EC 2.7.3.9]
